Mycoplasma haliaeeti VS42A
==========================

Carbohydrate-active enzymes of this genome, by CAZy family (locus or protein name [GenBank protein]).
Taxonomy ID: 3398774
Lineage: cellular organisms; Bacteria; Bacillati; Mycoplasmatota; Mollicutes; Mycoplasmatales; Mycoplasmataceae; Mycoplasma
GlycosylTransferases (GT) in 1 proteins

GTnc
  ACM0K4_02880 [XPB12570.1]